A KEGG organism pathway
Organism: Montipora foliosa (Eukaryotes > Animals > other Eumetazoa > Cnidarians)
Projected from a reference pathway through KEGG orthologs, so not all of it need apply to this organism.
Only part of this genome's gene assignments is listed here.

Reaction sequence 1
(1) Dolichyl phosphate => N-Acetyl-D-glucosaminyldiphosphodolichol. UDP-N-acetyl-alpha-D-glucosamine + Dolichyl phosphate <=> UMP + N-Acetyl-D-glucosaminyldiphosphodolichol (R05969, EC 2.7.8.15). Catalysed by UDP-N-acetylglucosamine--dolichyl-phosphate N-acetylglucosaminephosphotransferase: 137983938.
(2) N-Acetyl-D-glucosaminyldiphosphodolichol => N,N'-Chitobiosyldiphosphodolichol. UDP-N-acetyl-D-glucosamine + N-Acetyl-D-glucosaminyldiphosphodolichol <=> UDP + N,N'-Chitobiosyldiphosphodolichol (R05970, EC 2.4.1.141). Catalysed by beta-1,4-N-acetylglucosaminyltransferase: 138008301; beta-1,4-N-acetylglucosaminyltransferase: 137973833.
(3) N,N'-Chitobiosyldiphosphodolichol => (GlcNAc)2 (Man)1 (PP-Dol)1. GDP-D-mannose + N,N'-Chitobiosyldiphosphodolichol <=> GDP + G00003 (R05972, EC 2.4.1.142). Catalysed by beta-1,4-mannosyltransferase: 137970740.
(4) (GlcNAc)2 (Man)1 (PP-Dol)1 => (GlcNAc)2 (Man)2 (PP-Dol)1. GDP-D-mannose + G00003 <=> GDP + G00004 (R05973, EC 2.4.1.132). Catalysed by alpha-1,3/alpha-1,6-mannosyltransferase: 137972993.
(5) (GlcNAc)2 (Man)2 (PP-Dol)1 => (GlcNAc)2 (Man)3 (PP-Dol)1. GDP-D-mannose + G00004 <=> GDP + G00005 (R06238, EC 2.4.1.257). Catalysed by alpha-1,3/alpha-1,6-mannosyltransferase: 137972993.
(6) (GlcNAc)2 (Man)3 (PP-Dol)1 => (GlcNAc)2 (Man)4 (PP-Dol)1. G00005 + GDP-D-mannose <=> G10526 + GDP (R06127, EC 2.4.1.131). Catalysed by alpha-1,2-mannosyltransferase: 137999209.
(7) (GlcNAc)2 (Man)4 (PP-Dol)1 => (GlcNAc)2 (Man)5 (PP-Dol)1. G10526 + GDP-D-mannose <=> G00006 + GDP (R06128, EC 2.4.1.131). Catalysed by alpha-1,2-mannosyltransferase: 137999209.
(8) (GlcNAc)2 (Man)5 (PP-Dol)1 => (GlcNAc)2 (Man)6 (PP-Dol)1. Dolichyl phosphate D-mannose + G00006 <=> Dolichyl phosphate + G10595 (R06258, EC 2.4.1.258). Catalysed by alpha-1,3-mannosyltransferase: 137997896.
(9) (GlcNAc)2 (Man)6 (PP-Dol)1 => (GlcNAc)2 (Man)7 (PP-Dol)1. Dolichyl phosphate D-mannose + G10595 <=> Dolichyl phosphate + G10596 (R06259, EC 2.4.1.259). Catalysed by alpha-1,2-mannosyltransferase: 137983274.
(10) (GlcNAc)2 (Man)7 (PP-Dol)1 => (GlcNAc)2 (Man)8 (PP-Dol)1. Dolichyl phosphate D-mannose + G10596 <=> Dolichyl phosphate + G10597 (R06260, EC 2.4.1.260). Catalysed by alpha-1,6-mannosyltransferase: 138011422.
(11) (GlcNAc)2 (Man)8 (PP-Dol)1 => (GlcNAc)2 (Man)9 (PP-Dol)1. Dolichyl phosphate D-mannose + G10597 <=> Dolichyl phosphate + G00007 (R06261, EC 2.4.1.261). Catalysed by alpha-1,2-mannosyltransferase: 137983274.
(12) From the substrate of step 1: Dolichyl phosphate => Dolichyl beta-D-glucosyl phosphate. UDP-glucose + Dolichyl phosphate <=> UDP + Dolichyl beta-D-glucosyl phosphate (R01005, EC 2.4.1.117). Catalysed by dolichyl-phosphate beta-glucosyltransferase: 137999693.
(13) Dolichyl beta-D-glucosyl phosphate + (GlcNAc)2 (Man)9 (PP-Dol)1 => (Glc)1 (GlcNAc)2 (Man)9 (PP-Dol)1. Dolichyl D-glucosyl phosphate + G00007 <=> Dolichyl phosphate + G10598 (R06262, EC 2.4.1.267). Catalysed by alpha-1,3-glucosyltransferase: 137973496.
(14) (Glc)1 (GlcNAc)2 (Man)9 (PP-Dol)1 => (Glc)2 (GlcNAc)2 (Man)9 (PP-Dol)1. Dolichyl D-glucosyl phosphate + G10598 <=> Dolichyl phosphate + G10599 (R06263, EC 2.4.1.265). Catalysed by alpha-1,3-glucosyltransferase: 138000745.
(15) (Glc)2 (GlcNAc)2 (Man)9 (PP-Dol)1 => (Glc)3 (GlcNAc)2 (Man)9 (PP-Dol)1. Dolichyl D-glucosyl phosphate + G10599 <=> Dolichyl phosphate + G00008 (R06264, EC 2.4.1.256). Catalysed by alpha-1,2-glucosyltransferase: 138011493.

Reaction sequence 2
(1) (Glc)3 (GlcNAc)2 (Man)9 (Asn)1 => (Glc)2 (GlcNAc)2 (Man)9 (Asn)1. H2O + G00009 <=> beta-D-Glucose + G00171 (R05979, EC 3.2.1.106). Catalysed by mannosyl-oligosaccharide glucosidase: 138007166.
(2) (Glc)2 (GlcNAc)2 (Man)9 (Asn)1 => (Glc)1 (GlcNAc)2 (Man)9 (Asn)1. H2O + G00171 <=> D-Glucose + G00010 (R05980, EC 3.2.1.207). Catalysed by mannosyl-oligosaccharide alpha-1,3-glucosidase: 137981215.
(3) (Glc)1 (GlcNAc)2 (Man)9 (Asn)1 => (GlcNAc)2 (Man)9 (Asn)1. H2O + G00010 <=> D-Glucose + G00011 (R05981, EC 3.2.1.207). Catalysed by mannosyl-oligosaccharide alpha-1,3-glucosidase: 137981215.
(4) (GlcNAc)2 (Man)9 (Asn)1 => (GlcNAc)2 (Man)8 (Asn)1. H2O + G00011 <=> D-Mannose + G10694 (R06722, EC 3.2.1.209). Catalysed by endoplasmic reticulum Man9GlcNAc2 1,2-alpha-mannosidase: 137993374.
(5) (GlcNAc)2 (Man)8 (Asn)1 => (GlcNAc)2 (Man)5 (Asn)1. G10694 + 3 H2O <=> G00012 + 3 D-Mannose (R12479, EC 3.2.1.113). Catalysed by mannosyl-oligosaccharide alpha-1,2-mannosidase: 137996928.

Reaction sequence 3 (genes listed for only part of it)
(1) (GlcNAc)3 (Man)5 (Asn)1 => (GlcNAc)3 (Man)3 (Asn)1. G00013 + 2 H2O <=> G00014 + 2 alpha-D-Mannose (R05984, EC 3.2.1.114). Catalysed by alpha-mannosidase II: 138007675.
(2) (GlcNAc)3 (Man)3 (Asn)1 => (GlcNAc)4 (Man)3 (Asn)1. UDP-N-acetyl-D-glucosamine + G00014 <=> UDP + G00015 (R05985, EC 2.4.1.143). Catalysed by alpha-1,6-mannosyl-glycoprotein beta-1,2-N-acetylglucosaminyltransferase: 138006694.
(3) (GlcNAc)4 (Man)3 (Asn)1 => (GlcNAc)5 (Man)3 (Asn)1. Reaction R05986.
(4) From the product of step 2: (GlcNAc)4 (Man)3 (Asn)1 => (GlcNAc)5 (Man)3 (Asn)1. UDP-N-acetyl-D-glucosamine + G00015 <=> UDP + G00020 (R05987, EC 2.4.1.145). Catalysed by alpha-1,3-mannosylglycoprotein beta-1,4-N-acetylglucosaminyltransferase A/B: 138000061.
(5) (GlcNAc)5 (Man)3 (Asn)1 => (GlcNAc)6 (Man)3 (Asn)1. Reaction R05991.
(6) (GlcNAc)6 (Man)3 (Asn)1 => (GlcNAc)7 (Man)3 (Asn)1. UDP-N-acetyl-D-glucosamine + G00021 <=> UDP + G00022 (R05992, EC 2.4.1.201). Catalysed by alpha-1,3-mannosylglycoprotein beta-1,4-N-acetylglucosaminyltransferase C: 137978980.
(7) From the product of step 2: (GlcNAc)4 (Man)3 (Asn)1 => Core fucose. GDP-L-fucose + G00015 <=> GDP + Core fucose (R05988, EC 2.4.1.68). Catalysed by glycoprotein 6-alpha-L-fucosyltransferase: 137984751.
(8) Core fucose => (Gal)2 (GlcNAc)4 (LFuc)1 (Man)3 (Asn)1. Reaction R05989.
(9) (Gal)2 (GlcNAc)4 (LFuc)1 (Man)3 (Asn)1 => DS 3. Reaction R05990.

Further reactions
* (Glc)3 (GlcNAc)2 (Man)9 (PP-Dol)1 + Protein asparagine => Dolichyl diphosphate + (Glc)3 (GlcNAc)2 (Man)9 (Asn)1. Protein asparagine + G00008 <=> Dolichyl diphosphate + G00009 (R05976, EC 2.4.99.18). Catalysed by dolichyl-diphosphooligosaccharide---protein glycosyltransferase: 138004355; dolichyl-diphosphooligosaccharide---protein glycosyltransferase subunit 1 (ribophorin I): 138000496; dolichyl-diphosphooligosaccharide---protein glycosyltransferase subunit 2 (ribophorin II): 138004481; dolichyl-diphosphooligosaccharide---protein glycosyltransferase subunit MAGT1/TUSC3: 137999571; oligosaccharyltransferase complex subunit OSTC: 138007490; dolichyl-diphosphooligosaccharide--protein glycosyltransferase subunit KCP2: 137992000.
* Dolichol => Dolichyl phosphate. CTP + Dolichol <=> CDP + Dolichyl phosphate (R01018, EC 2.7.1.108). Catalysed by dolichol kinase: 137992123.
* GDP-mannose + Dolichyl phosphate => Dolichyl phosphate D-mannose. GDP-mannose + Dolichyl phosphate <=> GDP + Dolichyl phosphate D-mannose (R01009, EC 2.4.1.83). Catalysed by dolichol-phosphate mannosyltransferase: 137997521; dolichol phosphate-mannose biosynthesis regulatory protein: 137993091; dolichol-phosphate mannosyltransferase subunit 3: 138011470.
* (GlcNAc)2 (Man)5 (Asn)1 => (GlcNAc)3 (Man)5 (Asn)1. UDP-N-acetyl-D-glucosamine + G00012 <=> UDP + G00013 (R05983, EC 2.4.1.101). Catalysed by alpha-1,3-mannosyl-glycoprotein beta-1,2-N-acetylglucosaminyltransferase: 137984267.
* Dolichyl diphosphate => Dolichyl phosphate. Dolichyl diphosphate + H2O <=> Dolichyl phosphate + Orthophosphate (R01004, EC 3.6.1.43). Catalysed by dolichyldiphosphatase: 137993747.
* Polyprenol => Dolichol. Dolichol + NADP+ <=> Polyprenol + NADPH + H+ (R12299, EC 1.3.1.94). Catalysed by 3-oxo-5-alpha-steroid 4-dehydrogenase 3 / polyprenol reductase: 137993083.
* Polyprenol => ditrans,polycis-Polyprenal. Polyprenol + NAD+ <=> ditrans,polycis-Polyprenal + NADH + H+ (R13402, EC 1.1.1.441). Catalysed by polyprenol dehydrogenase [NAD(P)H]: 137999915.
* ditrans,polycis-Polyprenal => Dolichal. Dolichal + NADP+ <=> ditrans,polycis-Polyprenal + NADPH + H+ (R13444, EC 1.3.1.94). Catalysed by 3-oxo-5-alpha-steroid 4-dehydrogenase 3 / polyprenol reductase: 137993083.
* Dolichal => Dolichol. Dolichol + NADP+ <=> Dolichal + NADPH + H+ (R13403, EC 1.1.1.441). Catalysed by polyprenol dehydrogenase [NAD(P)H]: 137999915.

Interactions and regulation (reference wiring, genes placed by orthology)
* Key: -> activation, -| inhibition, => induced expression, =| repressed expression, --- binding, -+- dissociation, ..> indirect effect, -/- lost interaction, ... state change.
* 137993374 [MAN1B] is linked to 137996928 [MAN1A_C] (relation type not given)
* 137996928 [MAN1A_C] is linked to 137984267 [MGAT1] (relation type not given)

The pathway described above: N-Glycan biosynthesis - Montipora foliosa
KEGG pathway mfoo00510
Class: Metabolism > Glycan biosynthesis and metabolism

N-glycans or asparagine-linked glycans are major constituents of glycoproteins in eukaryotes. N-glycans are covalently attached to asparagine with the consensus sequence of Asn-X-Ser/Thr by an N-glycosidic bond, GlcNAc b1- Asn. Biosynthesis of N-glycans begins on the cytoplasmic face of the ER membrane with the transferase reaction of UDP-GlcNAc and the lipid-like precursor P-Dol (dolichol phosphate) to generate GlcNAc a1- PP-Dol. After sequential addition of monosaccharides by ALG glycosyltransferases, the N-glycan precursor is attached by the OST (oligosaccharyltransferase) complex to the polypeptide chain that is being synthesized and translocated through the ER membrane. The protein-bound N-glycan precursor is subsequently trimmed, extended, and modified in the ER and Golgi by a complex series of reactions catalyzed by membrane-bound glycosidases and glycosyltransferases. N-glycans thus synthesized are classified into three types: high-mannose type, complex type, and hybrid type. Defects in N-glycan biosynthesis lead to a variety of human diseases known as congenital disorders of glycosylation.

Modules complete in this genome
* N-glycan precursor biosynthesis (M00055)
* N-glycan precursor trimming (M00073)
